Glyoxylate and dicarboxylate metabolism in Pseudomonas pohangensis DSM 17875
Subsystem of EMBL GEMs Pseudomonas pohangensis DSM 17875, a genome-scale metabolic model of Pseudomonas pohangensis DSM 17875. It holds 3 reactions and 3 genes.
The model file names no subsystems; reactions are grouped by the subsystem or pathway that their identifiers have in BiGG, VMH, KEGG or MetaCyc, so a group may be only a fragment of its pathway.

reaction | equation | compartment | EC | gene rule | PMID
Glycolate oxidase | Glycolate + O2 -> Glyoxylate + Hydrogen peroxide | cytosol | 1.1.3.15 | WP_090195200.1 | -
Glyoxylate oxidase | Glyoxylate + H2O + NAD+ -> 2 H+ + NADH + Oxalate | cytosol | - | WP_090195712.1 | -
Glycine oxidase | Glycine + H2O + O2 -> Glyoxylate + Hydrogen peroxide + Ammonium | cytosol | 1.4.3.19, 1.4.3.3 | WP_090194340.1 | -

Genes: WP_090195712.1, WP_090195200.1, WP_090194340.1